Gut microbiome atlas model msp_1831: Purine metabolism
Organism: unclassified Lachnospiraceae (metagenomic species pangenome msp_1831)
62 reactions.
The model file names no subsystems; reactions are grouped by the subsystem or pathway that their identifiers have in BiGG, VMH, KEGG or MetaCyc, so a group may be only a fragment of its pathway.

reaction | equation | compartment | EC | gene rule | PMID
rxn00062: ATP phosphohydrolase (protein-secreting) | H2O + ATP => ADP + Phosphate + H+ | cytosol | 3.6.1.3, 3.6.1.5, 3.6.1.8, 3.6.1.15, 3.6.3.1, 3.6.3.2, 3.6.3.3, 3.6.3.4, 3.6.3.5, 3.6.3.6, 3.6.3.7, 3.6.3.8, 3.6.3.9, 3.6.3.10, 3.6.3.11, 3.6.3.12, 3.6.3.14, 3.6.3.15, 3.6.3.16, 3.6.3.17, 3.6.3.18, 3.6.3.19, 3.6.3.20, 3.6.3.21, 3.6.3.22, 3.6.3.23, 3.6.3.24, 3.6.3.25, 3.6.3.26, 3.6.3.27, 3.6.3.28, 3.6.3.29, 3.6.3.30, 3.6.3.31, 3.6.3.32, 3.6.3.33, 3.6.3.34, 3.6.3.35, 3.6.3.36, 3.6.3.37, 3.6.3.38, 3.6.3.39, 3.6.3.40, 3.6.3.41, 3.6.3.42, 3.6.3.43, 3.6.3.44, 3.6.3.46, 3.6.3.47, 3.6.3.48, 3.6.3.49, 3.6.3.50, 3.6.3.51, 3.6.3.52, 3.6.3.53, 3.6.4.1, 3.6.4.2, 3.6.4.3, 3.6.4.4, 3.6.4.5, 3.6.4.6, 3.6.4.7, 3.6.4.8, 3.6.4.9, 3.6.4.10, 3.6.4.11, 3.6.1.- | - | -
rxn00063: ATP pyrophosphohydrolase | H2O + ATP => PPi + AMP | cytosol | 3.6.1.8 | - | -
rxn00065: ATP pyrophosphate-lyase (cyclizing) | ATP => PPi + cAMP | cytosol | 4.6.1.1 | - | -
rxn00097: ATP:AMP phosphotransferase | ATP + AMP <=> 2 ADP | cytosol | 2.7.4.3 | - | -
rxn00131: AMP phosphoribohydrolase | H2O + AMP <=> ribose-5-phosphate + Adenine | cytosol | 3.2.2.4 | - | -
rxn00139: AMP:pyrophosphate phosphoribosyltransferase | PRPP + Adenine => PPi + AMP | cytosol | 2.4.2.7, 2.4.2.8 | - | -
rxn00927: Adenosine ribohydrolase | H2O + Adenosine <=> D-Ribose + Adenine | cytosol | 3.2.2.1, 3.2.2.7, 3.2.2.8 | - | -
rxn01226: Guanosine ribohydrolase | H2O + Guanosine <=> D-Ribose + Guanine | cytosol | 3.2.2.1, 3.2.2.8 | - | -
rxn01299: Inosine ribohydrolase | H2O + Inosine <=> D-Ribose + HYXN | cytosol | 3.2.2.1, 3.2.2.2, 3.2.2.8 | - | -
rxn01545: Xanthosine ribohydrolase | H2O + Xanthosine <=> D-Ribose + XAN | cytosol | 3.2.2.1, 3.2.2.8 | - | -
rxn01544: XMP:pyrophosphate phosphoribosyltransferase | PRPP + XAN => PPi + XMP | cytosol | 2.4.2.22, 2.4.2.8 | - | -
rxn00834: IMP:NAD+ oxidoreductase | H2O + NAD + IMP <=> NADH + H+ + XMP | cytosol | 1.1.1.205 | - | -
rxn00916: Xanthosine-5'-phosphate:ammonia ligase (AMP-forming) | ATP + NH3 + XMP <=> PPi + AMP + H+ + GMP | cytosol | 6.3.4.1, 6.3.5.2 | - | -
rxn00239: ATP:(d)GMP phosphotransferase | ATP + GMP <=> ADP + GDP | cytosol | 2.7.4.8 | - | -
rxn00913: Guanosine 5'-monophosphate phosphohydrolase | H2O + GMP => Phosphate + H+ + Guanosine | cytosol | 3.1.3.5, 3.1.3.5 | - | -
rxn01548: guanosine:orthophosphate ribosyltransferase | Phosphate + H+ + Guanosine <=> Guanine + Ribose 1-phosphate | cytosol | 2.4.2.1, 2.4.2.15 | - | -
rxn00915: GMP:pyrophosphate phosphoribosyltransferase | PRPP + Guanine => PPi + GMP | cytosol | 2.4.2.7, 2.4.2.8, 2.4.2.22 | - | -
rxn01446: Deoxyguanosine:orthophosphate ribosyltransferase | Phosphate + H+ + Deoxyguanosine <=> Guanine + deoxyribose-1-phosphate | cytosol | 2.4.2.1, 2.4.2.4 | - | -
rxn01859: Deoxyadenosine:orthophosphate ribosyltransferase | Phosphate + H+ + Deoxyadenosine <=> Adenine + deoxyribose-1-phosphate | cytosol | 2.4.2.1, 2.4.2.4 | - | -
rxn01138: Adenosine:orthophosphate ribosyltransferase | Phosphate + H+ + Adenosine <=> Adenine + Ribose 1-phosphate | cytosol | 2.4.2.1 | - | -
rxn01358: inosine:orthophosphate ribosyltransferase | Phosphate + H+ + Inosine <=> HYXN + Ribose 1-phosphate | cytosol | 2.4.2.1, 2.4.2.15 | - | -
rxn00836: IMP:pyrophosphate phosphoribosyltransferase | PRPP + HYXN => PPi + IMP | cytosol | 2.4.2.8 | - | -
rxn00831: Inosine 5'-monophosphate phosphohydrolase | H2O + IMP => Phosphate + H+ + Inosine | cytosol | 3.1.3.5, 3.1.3.5 | - | -
rxn00832: IMP 1,2-hydrolase (decyclizing) | H2O + IMP <=> FAICAR | cytosol | 3.5.4.10 | - | -
rxn00838: IMP:L-aspartate ligase (GDP-forming) | GTP + L-Aspartate + IMP <=> Phosphate + GDP + 2 H+ + Adenylosuccinate | cytosol | 6.3.4.4 | - | -
rxn00800: N6-(1,2-Dicarboxyethyl)AMP AMP-lyase | Adenylosuccinate <=> AMP + Fumarate | cytosol | 4.3.2.2 | - | -
rxn03136: 1-(5'-Phosphoribosyl)-5-amino-4-(N-succinocarboxamide)-imidazole | SAICAR <=> Fumarate + AICAR | cytosol | 4.3.2.2 | - | -
rxn03137: 10-Formyltetrahydrofolate:5'-phosphoribosyl-5-amino-4- | 10-Formyltetrahydrofolate + AICAR => Tetrahydrofolate + FAICAR | cytosol | 2.1.2.3 | - | -
rxn01985: Deoxyinosine:orthophosphate ribosyltransferase | Phosphate + H+ + Deoxyinosine <=> HYXN + deoxyribose-1-phosphate | cytosol | 2.4.2.1, 2.4.2.4 | - | -
rxn01649: Xanthosine:orthophosphate ribosyltransferase | Phosphate + H+ + Xanthosine <=> XAN + Ribose 1-phosphate | cytosol | 2.4.2.1 | - | -
rxn00917: Xanthosine-5'-phosphate:L-glutamine amido-ligase (AMP-forming) | H2O + ATP + L-Glutamine + XMP => PPi + AMP + L-Glutamate + H+ + GMP | cytosol | 6.3.5.2 | - | -
rxn01961: Xanthosine 5'-phosphate phosphohydrolase | H2O + XMP => Phosphate + H+ + Xanthosine | cytosol | 3.1.3.5, 3.1.3.5 | - | -
rxn00132: Adenosine 5'-monophosphate phosphohydrolase | H2O + AMP => Phosphate + H+ + Adenosine | cytosol | 3.1.3.5, 3.1.3.5 | - | -
rxn01137: Adenosine aminohydrolase | H2O + H+ + Adenosine => NH3 + Inosine | cytosol | 3.5.4.4 | - | -
rxn00133: P1,P4-Bis(5'-adenosyl) tetraphosphate nucleotidohydrolase | H2O + AppppA => ATP + AMP | cytosol | 3.6.1.17 | - | -
rxn00301: Guanosine 5'-triphosphate pyrophosphohydrolase | H2O + GTP => PPi + GMP | cytosol | 3.6.1.8, 3.6.1.19 | - | -
rxn00303: ATP:GTP 3'-pyrophosphotransferase | ATP + GTP => AMP + Guanosine 5'-triphosphate,3'-diphosphate | cytosol | 2.7.6.5 | - | -
rxn00304: GTP:pyruvate O2-phosphotransferase | GDP + Phosphoenolpyruvate => Pyruvate + GTP | cytosol | 2.7.1.40 | - | -
rxn00307: GTP pyrophosphate-lyase (cyclizing) | GTP => PPi + cGMP | cytosol | 4.6.1.1, 4.6.1.2 | - | -
rxn00359: 3'-Phosphoadenylylsulfate nucleotidohydrolase | H2O + 3-phosphoadenylylsulfate => Adenosine 3-5-bisphosphate + Sulfate + H+ | cytosol | 3.6.1.9, 3.6.2.2 | - | -
rxn00514: Inosine 5'-triphosphate pyrophosphohydrolase | H2O + ITP => PPi + IMP | cytosol | 3.6.1.8, 3.6.1.19 | - | -
rxn00775: ADPribose ribophosphohydrolase | H2O + ADPribose => AMP + ribose-5-phosphate | cytosol | 3.6.1.13 | - | -
rxn00790: 5-Phosphoribosylamine:pyrophosphate phosphoribosyltransferase | H2O + L-Glutamine + PRPP => PPi + L-Glutamate + 5-Phosphoribosylamine | cytosol | 2.4.2.14 | - | -
rxn02895: 5-Phospho-D-ribosylamine:glycine ligase (ADP-forming) | ATP + Glycine + 5-Phosphoribosylamine => ADP + Phosphate + H+ + GAR | cytosol | 6.3.4.13 | - | -
rxn03004: 10-Formyltetrahydrofolate:5'-phosphoribosylglycinamide | 10-Formyltetrahydrofolate + GAR => H+ + Tetrahydrofolate + N-Formyl-GAR | cytosol | 2.1.2.2 | - | -
rxn03084: 5'-Phosphoribosylformylglycinamide:L-glutamine amido-ligase | H2O + ATP + L-Glutamine + N-Formyl-GAR => ADP + Phosphate + L-Glutamate + H+ + 5'-Phosphoribosylformylglycinamidine | cytosol | 6.3.5.3 | - | -
rxn02937: 2-(Formamido)-N1-(5-phosphoribosyl)acetamidine cyclo-ligase | ATP + 5'-Phosphoribosylformylglycinamidine <=> ADP + Phosphate + H+ + AIR | cytosol | 6.3.3.1 | - | -
rxn00918: P1,P4-Bis(5'-nucleosyl)-tetraphosphate nucleotidohydrolase | H2O + GppppG => GTP + GMP | cytosol | 3.6.1.17 | - | -
rxn01858: Deoxyadenosine aminohydrolase | H2O + H+ + Deoxyadenosine => NH3 + Deoxyinosine | cytosol | 3.5.4.4 | - | -
rxn02020: P1,P4-Bis(5'-nucleosyl)-tetraphosphate nucleotidohydrolase | H2O + XppppX => XMP + XTP | cytosol | 3.6.1.17 | - | -
rxn01962: XTP pyrophosphohydrolase | H2O + XTP => PPi + XMP | cytosol | 3.6.1.19 | - | -
rxn02518: 2'-Deoxyinosine-5'-triphosphate pyrophosphohydrolase | H2O + dITP => PPi + dIMP | cytosol | 3.6.1.19 | - | -
rxn03039: 1-(5'-Phosphoribosyl)-5-amino-4-imidazolecarboxamide:pyrophosphate | PRPP + 5-Amino-4-imidazolecarboxyamide => PPi + AICAR | cytosol | 2.4.2.7 | - | -
rxn03147: 1-(5-Phosphoribosyl)-5-amino-4-carboxyimidazole:L-aspartate ligase | ATP + L-Aspartate + 5'-Phosphoribosyl-4-carboxy-5-aminoimidazole => ADP + Phosphate + 2 H+ + SAICAR | cytosol | 6.3.2.6 | - | -
rxn05115: 5-carboxyamino-1-(5-phospho-D-ribosyl)imidazole carboxymutase | 5'-Phosphoribosyl-4-carboxy-5-aminoimidazole => H+ + 5-phosphoribosyl-5-carboxyaminoimidazole | cytosol | 5.4.99.18 | - | -
rxn05233: Ribonucleotide reductase: GDP | GDP + trdrd => H2O + dGDP + trdox | cytosol | 1.17.4.1 | - | -
rxn01354: dATP:pyruvate O2-phosphotransferase | Phosphoenolpyruvate + dGDP => Pyruvate + dGTP | cytosol | 2.7.1.40 | - | -
rxn01351: 2'-Deoxyguanosine 5'-triphosphate pyrophosphohydrolase | H2O + dGTP => PPi + dGMP | cytosol | 3.6.1.19 | - | -
rxn01445: 2'-Deoxyguanosine 5'-monophosphate phosphohydrolase | H2O + dGMP => Phosphate + H+ + Deoxyguanosine | cytosol | 3.1.3.5, 3.1.3.5 | - | -
rxn01352: dGTP triphosphohydrolase | H+ + Deoxyguanosine + Triphosphate => H2O + dGTP | cytosol | 3.1.5.1 | - | -
rxn01509: ATP:(d)GMP phosphotransferase | ATP + dGMP <=> ADP + dGDP | cytosol | 2.7.4.12, 2.7.4.8 | - | -
rxn05234: Ribonucleotide reductase: GTP | GTP + trdrd => H2O + dGTP + trdox | cytosol | 1.17.4.2 | - | -